Pathway: Fructose and mannose metabolism - Bathycoccus prasinos
KEGG pathway bpg00051
Organism: Bathycoccus prasinos (Eukaryotes > Plants > Green algae > Mamiellophyceae)
Derived from the reference map by orthology, which does not show that the pathway is active here.
Class: Metabolism > Carbohydrate metabolism

## GDP-L-Fuc biosynthesis, GDP-Man => GDP-L-Fuc (module M01016, complete in this genome)
Step 1: GDP-mannose => GDP-4-dehydro-6-deoxy-D-mannose. GDP-mannose <=> GDP-4-dehydro-6-deoxy-D-mannose + H2O (R00888, EC 4.2.1.47). Catalysed by GDPmannose 4,6-dehydratase: Bathy08g01940.
Step 2: GDP-4-dehydro-6-deoxy-D-mannose => GDP-L-fucose. GDP-L-fucose + NADP+ <=> GDP-4-dehydro-6-deoxy-D-mannose + NADPH + H+ (R05692, EC 1.1.1.271). Catalysed by GDP-L-fucose synthase: Bathy07g03150.

## GDP-Man biosynthesis, Fru-6P => GDP-Man (module M01000, partly present)
Step 1: D-Fructose 6-phosphate <=> D-Mannose 6-phosphate. D-Mannose 6-phosphate <=> D-Fructose 6-phosphate (R00772, EC 5.3.1.8). Catalysed by mannose-6-phosphate isomerase: Bathy02g00270.
Step 2: D-Mannose 6-phosphate <=> D-Mannose 1-phosphate (R01818, EC 5.4.2.8). Catalysed by phosphomannomutase: Bathy01g01430.
Step 3: D-Mannose 1-phosphate => GDP-mannose. Reaction R00885. No gene is listed for this step.

## Further reactions
  D-Fructose => D-Fructose 6-phosphate. ATP + D-Fructose <=> ADP + D-Fructose 6-phosphate (R00760, EC 2.7.1.4). Catalysed by fructokinase: Bathy04g03450.
  D-Fructose 6-phosphate => D-Fructose 1,6-bisphosphate. ATP + D-Fructose 6-phosphate <=> ADP + D-Fructose 1,6-bisphosphate (R00756, EC 2.7.1.11). Catalysed by 6-phosphofructokinase 1: Bathy12g00980.
  D-Fructose 1,6-bisphosphate => D-Fructose 6-phosphate. D-Fructose 1,6-bisphosphate + H2O <=> D-Fructose 6-phosphate + Orthophosphate (R00762, EC 3.1.3.11). Catalysed by fructose-1,6-bisphosphatase I: Bathy10g04130, Bathy12g03440, Bathy14g00390.
  D-Fructose 1,6-bisphosphate <=> D-Glyceraldehyde 3-phosphate. D-Fructose 1,6-bisphosphate <=> Glycerone phosphate + D-Glyceraldehyde 3-phosphate (R01068, EC 4.1.2.13). Catalysed by fructose-bisphosphate aldolase, class I: Bathy06g02350, Bathy08g01580, Bathy08g04070; fructose-bisphosphate aldolase, class II: Bathy11g01440.
  D-Glyceraldehyde 3-phosphate <=> Glycerone phosphate (R01015, EC 5.3.1.1). Catalysed by triosephosphate isomerase (TIM): Bathy10g04140, Bathy12g01650.
  D-Fructose 1-phosphate <=> Glycerone phosphate + D-Glyceraldehyde (R02568, EC 4.1.2.13). Catalysed by fructose-bisphosphate aldolase, class I: Bathy06g02350, Bathy08g01580, Bathy08g04070; fructose-bisphosphate aldolase, class II: Bathy11g01440.
  1,4-beta-D-Mannan => D-Mannose. 1,4-beta-D-Mannan + (n-1) H2O <=> n D-Mannose (R01332, EC 3.2.1.78). Catalysed by mannan endo-1,4-beta-mannosidase: Bathy08g02370, Bathy14g01780, Bathy18g00630.

## Modules complete in this genome
  GDP-L-Fuc biosynthesis, GDP-Man => GDP-L-Fuc (M01016)
